# Fatty acid biosynthesis - Mesorhizobium japonicum MAFF 303099
KEGG pathway mlo00061
Organism: Mesorhizobium japonicum MAFF 303099 (Prokaryotes > Bacteria > Alphaproteobacteria > Mesorhizobium)
Derived from the reference map by orthology, which does not show that the pathway is active here.
Class: Metabolism > Lipid metabolism

[Fatty acid biosynthesis, elongation (module M00083, complete in this genome)]
(1) Acetyl-[acyl-carrier protein] + Malonyl-[acyl-carrier protein] => Acetoacetyl-[acp]. Acetyl-[acyl-carrier protein] + Malonyl-[acyl-carrier protein] <=> Acetoacetyl-[acp] + CO2 + Acyl-carrier protein (R04355, EC 2.3.1.179, 2.3.1.41). Catalysed by 3-oxoacyl-[acyl-carrier-protein] synthase I: mll5566, mlr2352; 3-oxoacyl-[acyl-carrier-protein] synthase II: mlr1176, mlr1177, mlr2832, mlr7852.
(2) Acetoacetyl-[acp] <=> (3R)-3-Hydroxybutanoyl-[acyl-carrier protein]. (3R)-3-Hydroxybutanoyl-[acyl-carrier protein] + NADP+ <=> Acetoacetyl-[acp] + NADPH + H+ (R04533, EC 1.1.1.100). Catalysed by 3-oxoacyl-[acyl-carrier protein] reductase: mll0534, mll1981, mll6717, mll8564, mlr0808, mlr1583, 3-ketoacyl-CoA reductase (mlr2780), mlr3013, mlr6518, mlr7850.
(3) (3R)-3-Hydroxybutanoyl-[acyl-carrier protein] <=> But-2-enoyl-[acyl-carrier protein]. (3R)-3-Hydroxybutanoyl-[acyl-carrier protein] <=> But-2-enoyl-[acyl-carrier protein] + H2O (R04428, EC 4.2.1.59). Catalysed by 3-hydroxyacyl-[acyl-carrier protein] dehydratase / trans-2-decenoyl-[acyl-carrier protein] isomerase: mll5569; 3-hydroxyacyl-[acyl-carrier-protein] dehydratase: mll0634.
(4) But-2-enoyl-[acyl-carrier protein] <=> Butyryl-[acp]. Butyryl-[acp] + NAD+ <=> But-2-enoyl-[acyl-carrier protein] + NADH + H+ (R04429, EC 1.3.1.9). Catalysed by enoyl-[acyl-carrier protein] reductase I: mll5565, mlr7458. Alternatively: Butyryl-[acp] + NADP+ <=> But-2-enoyl-[acyl-carrier protein] + NADPH + H+ (R04430, EC 1.3.1.10). Catalysed by enoyl-[acyl-carrier protein] reductase I: mll5565, mlr7458.
(5) Butyryl-[acp] + Malonyl-[acyl-carrier protein] => 3-Oxohexanoyl-[acp]. Butyryl-[acp] + Malonyl-[acyl-carrier protein] <=> 3-Oxohexanoyl-[acp] + CO2 + Acyl-carrier protein (R04952, EC 2.3.1.179, 2.3.1.41). Catalysed by 3-oxoacyl-[acyl-carrier-protein] synthase I: mll5566, mlr2352; 3-oxoacyl-[acyl-carrier-protein] synthase II: mlr1176, mlr1177, mlr2832, mlr7852.
(6) 3-Oxohexanoyl-[acp] <=> (3R)-3-Hydroxyhexanoyl-[acyl-carrier protein]. (3R)-3-Hydroxyhexanoyl-[acyl-carrier protein] + NADP+ <=> 3-Oxohexanoyl-[acp] + NADPH + H+ (R04953, EC 1.1.1.100). Catalysed by 3-oxoacyl-[acyl-carrier protein] reductase: mll0534, mll1981, mll6717, mll8564, mlr0808, mlr1583, 3-ketoacyl-CoA reductase, mlr3013, mlr6518, mlr7850.
(7) (3R)-3-Hydroxyhexanoyl-[acyl-carrier protein] <=> trans-Hex-2-enoyl-[acp]. (3R)-3-Hydroxyhexanoyl-[acyl-carrier protein] <=> trans-Hex-2-enoyl-[acp] + H2O (R04954, EC 4.2.1.59). Catalysed by 3-hydroxyacyl-[acyl-carrier protein] dehydratase / trans-2-decenoyl-[acyl-carrier protein] isomerase: mll5569; 3-hydroxyacyl-[acyl-carrier-protein] dehydratase: mll0634.
(8) trans-Hex-2-enoyl-[acp] <=> Hexanoyl-[acp]. Hexanoyl-[acp] + NAD+ <=> trans-Hex-2-enoyl-[acp] + NADH + H+ (R04955, EC 1.3.1.9). Catalysed by enoyl-[acyl-carrier protein] reductase I: mll5565, mlr7458. Alternatively: Hexanoyl-[acp] + NADP+ <=> trans-Hex-2-enoyl-[acp] + NADPH + H+ (R04956, EC 1.3.1.10). Catalysed by enoyl-[acyl-carrier protein] reductase I: mll5565, mlr7458.
(9) Hexanoyl-[acp] + Malonyl-[acyl-carrier protein] => 3-Oxooctanoyl-[acp]. Hexanoyl-[acp] + Malonyl-[acyl-carrier protein] <=> 3-Oxooctanoyl-[acp] + CO2 + Acyl-carrier protein (R04957, EC 2.3.1.179, 2.3.1.41). Catalysed by 3-oxoacyl-[acyl-carrier-protein] synthase I: mll5566, mlr2352; 3-oxoacyl-[acyl-carrier-protein] synthase II: mlr1176, mlr1177, mlr2832, mlr7852.
(10) 3-Oxooctanoyl-[acp] <=> (3R)-3-Hydroxyoctanoyl-[acyl-carrier protein]. (3R)-3-Hydroxyoctanoyl-[acyl-carrier protein] + NADP+ <=> 3-Oxooctanoyl-[acp] + NADPH + H+ (R04536, EC 1.1.1.100). Catalysed by 3-oxoacyl-[acyl-carrier protein] reductase: mll0534, mll1981, mll6717, mll8564, mlr0808, mlr1583, 3-ketoacyl-CoA reductase, mlr3013, mlr6518, mlr7850.
(11) (3R)-3-Hydroxyoctanoyl-[acyl-carrier protein] <=> trans-Oct-2-enoyl-[acp]. (3R)-3-Hydroxyoctanoyl-[acyl-carrier protein] <=> trans-Oct-2-enoyl-[acp] + H2O (R04537, EC 4.2.1.59). Catalysed by 3-hydroxyacyl-[acyl-carrier protein] dehydratase / trans-2-decenoyl-[acyl-carrier protein] isomerase: mll5569; 3-hydroxyacyl-[acyl-carrier-protein] dehydratase: mll0634.
(12) trans-Oct-2-enoyl-[acp] <=> Octanoyl-[acp]. Octanoyl-[acp] + NAD+ <=> trans-Oct-2-enoyl-[acp] + NADH + H+ (R04958, EC 1.3.1.9). Catalysed by enoyl-[acyl-carrier protein] reductase I: mll5565, mlr7458. Alternatively: Octanoyl-[acp] + NADP+ <=> trans-Oct-2-enoyl-[acp] + NADPH + H+ (R04959, EC 1.3.1.10). Catalysed by enoyl-[acyl-carrier protein] reductase I: mll5565, mlr7458.
(13) Octanoyl-[acp] + Malonyl-[acyl-carrier protein] => 3-Oxodecanoyl-[acp]. Octanoyl-[acp] + Malonyl-[acyl-carrier protein] <=> 3-Oxodecanoyl-[acp] + CO2 + Acyl-carrier protein (R04960, EC 2.3.1.179, 2.3.1.41). Catalysed by 3-oxoacyl-[acyl-carrier-protein] synthase I: mll5566, mlr2352; 3-oxoacyl-[acyl-carrier-protein] synthase II: mlr1176, mlr1177, mlr2832, mlr7852.
(14) 3-Oxodecanoyl-[acp] <=> (3R)-3-Hydroxydecanoyl-[acyl-carrier protein]. (3R)-3-Hydroxydecanoyl-[acyl-carrier protein] + NADP+ <=> 3-Oxodecanoyl-[acp] + NADPH (R04534, EC 1.1.1.100). Catalysed by 3-oxoacyl-[acyl-carrier protein] reductase: mll0534, mll1981, mll6717, mll8564, mlr0808, mlr1583, 3-ketoacyl-CoA reductase, mlr3013, mlr6518, mlr7850.
(15) (3R)-3-Hydroxydecanoyl-[acyl-carrier protein] <=> trans-Dec-2-enoyl-[acp]. (3R)-3-Hydroxydecanoyl-[acyl-carrier protein] <=> trans-Dec-2-enoyl-[acp] + H2O (R04535, EC 4.2.1.59). Catalysed by 3-hydroxyacyl-[acyl-carrier protein] dehydratase / trans-2-decenoyl-[acyl-carrier protein] isomerase: mll5569; 3-hydroxyacyl-[acyl-carrier-protein] dehydratase: mll0634.
(16) trans-Dec-2-enoyl-[acp] <=> Decanoyl-[acp]. Decanoyl-[acp] + NAD+ <=> trans-Dec-2-enoyl-[acp] + NADH + H+ (R04961, EC 1.3.1.9). Catalysed by enoyl-[acyl-carrier protein] reductase I: mll5565, mlr7458. Alternatively: Decanoyl-[acp] + NADP+ <=> trans-Dec-2-enoyl-[acp] + NADPH + H+ (R04962, EC 1.3.1.10). Catalysed by enoyl-[acyl-carrier protein] reductase I: mll5565, mlr7458.
(17) Decanoyl-[acp] + Malonyl-[acyl-carrier protein] => 3-Oxododecanoyl-[acp]. Decanoyl-[acp] + Malonyl-[acyl-carrier protein] <=> 3-Oxododecanoyl-[acp] + CO2 + Acyl-carrier protein (R04963, EC 2.3.1.179, 2.3.1.41). Catalysed by 3-oxoacyl-[acyl-carrier-protein] synthase I: mll5566, mlr2352; 3-oxoacyl-[acyl-carrier-protein] synthase II: mlr1176, mlr1177, mlr2832, mlr7852.
(18) 3-Oxododecanoyl-[acp] <=> (3R)-3-Hydroxydodecanoyl-[acyl-carrier protein]. (3R)-3-Hydroxydodecanoyl-[acyl-carrier protein] + NADP+ <=> 3-Oxododecanoyl-[acp] + NADPH + H+ (R04964, EC 1.1.1.100). Catalysed by 3-oxoacyl-[acyl-carrier protein] reductase: mll0534, mll1981, mll6717, mll8564, mlr0808, mlr1583, 3-ketoacyl-CoA reductase, mlr3013, mlr6518, mlr7850.
(19) (3R)-3-Hydroxydodecanoyl-[acyl-carrier protein] <=> trans-Dodec-2-enoyl-[acp]. (3R)-3-Hydroxydodecanoyl-[acyl-carrier protein] <=> trans-Dodec-2-enoyl-[acp] + H2O (R04965, EC 4.2.1.59). Catalysed by 3-hydroxyacyl-[acyl-carrier protein] dehydratase / trans-2-decenoyl-[acyl-carrier protein] isomerase: mll5569; 3-hydroxyacyl-[acyl-carrier-protein] dehydratase: mll0634.
(20) trans-Dodec-2-enoyl-[acp] <=> Dodecanoyl-[acyl-carrier protein]. Dodecanoyl-[acyl-carrier protein] + NAD+ <=> trans-Dodec-2-enoyl-[acp] + NADH + H+ (R04724, EC 1.3.1.9). Catalysed by enoyl-[acyl-carrier protein] reductase I: mll5565, mlr7458. Alternatively: Dodecanoyl-[acyl-carrier protein] + NADP+ <=> trans-Dodec-2-enoyl-[acp] + NADPH + H+ (R04725, EC 1.3.1.10). Catalysed by enoyl-[acyl-carrier protein] reductase I: mll5565, mlr7458.
(21) Dodecanoyl-[acyl-carrier protein] + Malonyl-[acyl-carrier protein] => 3-Oxotetradecanoyl-[acp]. Dodecanoyl-[acyl-carrier protein] + Malonyl-[acyl-carrier protein] <=> 3-Oxotetradecanoyl-[acp] + CO2 + Acyl-carrier protein (R04726, EC 2.3.1.179, 2.3.1.41). Catalysed by 3-oxoacyl-[acyl-carrier-protein] synthase I: mll5566, mlr2352; 3-oxoacyl-[acyl-carrier-protein] synthase II: mlr1176, mlr1177, mlr2832, mlr7852.
(22) 3-Oxotetradecanoyl-[acp] <=> (3R)-3-Hydroxytetradecanoyl-[acyl-carrier protein]. (3R)-3-Hydroxytetradecanoyl-[acyl-carrier protein] + NADP+ <=> 3-Oxotetradecanoyl-[acp] + NADPH + H+ (R04566, EC 1.1.1.100). Catalysed by 3-oxoacyl-[acyl-carrier protein] reductase: mll0534, mll1981, mll6717, mll8564, mlr0808, mlr1583, 3-ketoacyl-CoA reductase, mlr3013, mlr6518, mlr7850.
(23) (3R)-3-Hydroxytetradecanoyl-[acyl-carrier protein] <=> trans-Tetradec-2-enoyl-[acp]. (3R)-3-Hydroxytetradecanoyl-[acyl-carrier protein] <=> trans-Tetradec-2-enoyl-[acp] + H2O (R04568, EC 4.2.1.59). Catalysed by 3-hydroxyacyl-[acyl-carrier protein] dehydratase / trans-2-decenoyl-[acyl-carrier protein] isomerase: mll5569; 3-hydroxyacyl-[acyl-carrier-protein] dehydratase: mll0634.
(24) trans-Tetradec-2-enoyl-[acp] <=> Tetradecanoyl-[acp]. Tetradecanoyl-[acp] + NAD+ <=> trans-Tetradec-2-enoyl-[acp] + NADH + H+ (R04966, EC 1.3.1.9). Catalysed by enoyl-[acyl-carrier protein] reductase I: mll5565, mlr7458. Alternatively: Tetradecanoyl-[acp] + NADP+ <=> trans-Tetradec-2-enoyl-[acp] + NADPH + H+ (R04967, EC 1.3.1.10). Catalysed by enoyl-[acyl-carrier protein] reductase I: mll5565, mlr7458.
(25) Tetradecanoyl-[acp] + Malonyl-[acyl-carrier protein] => 3-Oxohexadecanoyl-[acp]. Tetradecanoyl-[acp] + Malonyl-[acyl-carrier protein] <=> 3-Oxohexadecanoyl-[acp] + CO2 + Acyl-carrier protein (R04968, EC 2.3.1.179, 2.3.1.41). Catalysed by 3-oxoacyl-[acyl-carrier-protein] synthase I: mll5566, mlr2352; 3-oxoacyl-[acyl-carrier-protein] synthase II: mlr1176, mlr1177, mlr2832, mlr7852.
(26) 3-Oxohexadecanoyl-[acp] <=> (3R)-3-Hydroxypalmitoyl-[acyl-carrier protein]. (3R)-3-Hydroxypalmitoyl-[acyl-carrier protein] + NADP+ <=> 3-Oxohexadecanoyl-[acp] + NADPH + H+ (R04543, EC 1.1.1.100). Catalysed by 3-oxoacyl-[acyl-carrier protein] reductase: mll0534, mll1981, mll6717, mll8564, mlr0808, mlr1583, 3-ketoacyl-CoA reductase, mlr3013, mlr6518, mlr7850.
(27) (3R)-3-Hydroxypalmitoyl-[acyl-carrier protein] <=> trans-Hexadec-2-enoyl-[acp]. (3R)-3-Hydroxypalmitoyl-[acyl-carrier protein] <=> trans-Hexadec-2-enoyl-[acp] + H2O (R04544, EC 4.2.1.59). Catalysed by 3-hydroxyacyl-[acyl-carrier protein] dehydratase / trans-2-decenoyl-[acyl-carrier protein] isomerase: mll5569; 3-hydroxyacyl-[acyl-carrier-protein] dehydratase: mll0634.
(28) trans-Hexadec-2-enoyl-[acp] <=> Hexadecanoyl-[acp]. Hexadecanoyl-[acp] + NAD+ <=> trans-Hexadec-2-enoyl-[acp] + NADH + H+ (R04969, EC 1.3.1.9). Catalysed by enoyl-[acyl-carrier protein] reductase I: mll5565, mlr7458. Alternatively: Hexadecanoyl-[acp] + NADP+ <=> trans-Hexadec-2-enoyl-[acp] + NADPH + H+ (R04970, EC 1.3.1.10). Catalysed by enoyl-[acyl-carrier protein] reductase I: mll5565, mlr7458.

[Fatty acid biosynthesis, initiation (module M00082, complete in this genome)]
(1) Acetyl-CoA <=> Malonyl-CoA. ATP + Acetyl-CoA + HCO3- <=> ADP + Orthophosphate + Malonyl-CoA (R00742, EC 6.4.1.2). Catalysed by acetyl-CoA carboxylase, biotin carboxylase subunit: mll0203; acetyl-CoA carboxylase carboxyl transferase subunit alpha: mlr3576; acetyl-CoA carboxylase carboxyl transferase subunit beta: mlr5075; acetyl-CoA carboxylase biotin carboxyl carrier protein: mll0206.
(2) Malonyl-CoA => Malonyl-[acyl-carrier protein]. Malonyl-CoA + Acyl-carrier protein <=> CoA + Malonyl-[acyl-carrier protein] (R01626, EC 2.3.1.39). Catalysed by [acyl-carrier-protein] S-malonyltransferase: mlr7849.
(3) From the substrate of step 1: Acetyl-CoA => Acetyl-[acyl-carrier protein]. Reaction R01624. No gene is listed for this step.
(4) Acetyl-[acyl-carrier protein] + Malonyl-[acyl-carrier protein] => Acetoacetyl-[acp]. Reaction R04355 (mll5566, mlr2352, mlr1176, mlr1177, mlr2832, mlr7852), as in step 1 of module M00083.
- Alternative to steps 3-4: Acetyl-CoA + Malonyl-[acyl-carrier protein] => Acetoacetyl-[acp]. Acetyl-CoA + Malonyl-[acyl-carrier protein] <=> Acetoacetyl-[acp] + CoA + CO2 (R10707, EC 2.3.1.180). Catalysed by 3-oxoacyl-[acyl-carrier-protein] synthase III: mll5827, mll9094, mlr8424.

[Further reactions]
- Hexadecanoic acid => Palmitoyl-CoA. ATP + Hexadecanoic acid + CoA <=> AMP + Palmitoyl-CoA + Diphosphate (R01280, EC 6.2.1.3). Catalysed by long-chain-fatty-acid---CoA ligase: mll5415.
- Acyl-[acyl-carrier protein] + Malonyl-[acyl-carrier protein] => 3-Oxoacyl-[acyl-carrier protein]. Acyl-[acyl-carrier protein] + Malonyl-[acyl-carrier protein] <=> 3-Oxoacyl-[acyl-carrier protein] + CO2 + Acyl-carrier protein (R02768, EC 2.3.1.179, 2.3.1.41). Catalysed by 3-oxoacyl-[acyl-carrier-protein] synthase I: mll5566, mlr2352; 3-oxoacyl-[acyl-carrier-protein] synthase II: mlr1176, mlr1177, mlr2832, mlr7852.
- 3-Oxoacyl-[acyl-carrier protein] <=> (3R)-3-Hydroxyacyl-[acyl-carrier protein]. (3R)-3-Hydroxyacyl-[acyl-carrier protein] + NADP+ <=> 3-Oxoacyl-[acyl-carrier protein] + NADPH + H+ (R02767, EC 1.1.1.100). Catalysed by 3-oxoacyl-[acyl-carrier protein] reductase: mll0534, mll1981, mll6717, mll8564, mlr0808, mlr1583, 3-ketoacyl-CoA reductase, mlr3013, mlr6518, mlr7850.
- (3R)-3-Hydroxyacyl-[acyl-carrier protein] <=> trans-2,3-Dehydroacyl-[acyl-carrier protein]. (3R)-3-Hydroxyacyl-[acyl-carrier protein] <=> trans-2,3-Dehydroacyl-[acyl-carrier protein] + H2O (R10208, EC 4.2.1.59). Catalysed by 3-hydroxyacyl-[acyl-carrier protein] dehydratase / trans-2-decenoyl-[acyl-carrier protein] isomerase: mll5569; 3-hydroxyacyl-[acyl-carrier-protein] dehydratase: mll0634.
- trans-2,3-Dehydroacyl-[acyl-carrier protein] <=> Acyl-[acyl-carrier protein]. Acyl-[acyl-carrier protein] + NAD+ <=> trans-2,3-Dehydroacyl-[acyl-carrier protein] + NADH + H+ (R01403, EC 1.3.1.9). Catalysed by enoyl-[acyl-carrier protein] reductase I: mll5565, mlr7458.
- trans-2,3-Dehydroacyl-[acyl-carrier protein] <=> Acyl-[acyl-carrier protein]. Acyl-[acyl-carrier protein] + NADP+ <=> trans-2,3-Dehydroacyl-[acyl-carrier protein] + NADPH + H+ (R01404, EC 1.3.1.10). Catalysed by enoyl-[acyl-carrier protein] reductase I: mll5565, mlr7458.
- Hexadecanoyl-[acp] + Malonyl-[acyl-carrier protein] => 3-Oxostearoyl-[acp]. Hexadecanoyl-[acp] + Malonyl-[acyl-carrier protein] <=> 3-Oxostearoyl-[acp] + Acyl-carrier protein + CO2 (R07762, EC 2.3.1.179, 2.3.1.41). Catalysed by 3-oxoacyl-[acyl-carrier-protein] synthase I: mll5566, mlr2352; 3-oxoacyl-[acyl-carrier-protein] synthase II: mlr1176, mlr1177, mlr2832, mlr7852.
- 3-Oxostearoyl-[acp] <=> (3R)-3-Hydroxyoctadecanoyl-[acyl-carrier protein]. 3-Oxostearoyl-[acp] + NADPH + H+ <=> (3R)-3-Hydroxyoctadecanoyl-[acyl-carrier protein] + NADP+ (R07763, EC 1.1.1.100). Catalysed by 3-oxoacyl-[acyl-carrier protein] reductase: mll0534, mll1981, mll6717, mll8564, mlr0808, mlr1583, 3-ketoacyl-CoA reductase, mlr3013, mlr6518, mlr7850.
- (3R)-3-Hydroxyoctadecanoyl-[acyl-carrier protein] <=> (2E)-Octadecenoyl-[acp]. (3R)-3-Hydroxyoctadecanoyl-[acyl-carrier protein] <=> (2E)-Octadecenoyl-[acp] + H2O (R07764, EC 2.3.1.-, 4.2.1.-). Catalysed by 3-hydroxyacyl-[acyl-carrier-protein] dehydratase: mll0634.
- (2E)-Octadecenoyl-[acp] <=> Octadecanoyl-[acyl-carrier protein]. (2E)-Octadecenoyl-[acp] + NADH + H+ <=> Octadecanoyl-[acyl-carrier protein] + NAD+ (R07765, EC 1.3.1.9). Catalysed by enoyl-[acyl-carrier protein] reductase I: mll5565, mlr7458.
- trans-Dec-2-enoyl-[acp] <=> cis-Dec-3-enoyl-[acp] (R07639, EC 5.3.3.14). Catalysed by 3-hydroxyacyl-[acyl-carrier protein] dehydratase / trans-2-decenoyl-[acyl-carrier protein] isomerase: mll5569.
- Long-chain fatty acid => Long-chain acyl-CoA. ATP + Long-chain fatty acid + CoA <=> AMP + Diphosphate + Long-chain acyl-CoA (R00390, EC 6.2.1.3). Catalysed by long-chain-fatty-acid---CoA ligase: mll5415.

[Other genes on the map]
- msr7851: acyl carrier protein [K02078]

[Compounds on the reference map, across all species]
Acetyl-CoA; Malonyl-CoA; Palmitoyl-CoA; Acyl-[acyl-carrier protein]; Acyl-carrier protein; Hexadecanoic acid; Malonate; Long-chain fatty acid; 3-Oxoacyl-[acyl-carrier protein]; trans-2,3-Dehydroacyl-[acyl-carrier protein]; (9Z)-Octadecenoic acid; Oleoyl-[acyl-carrier protein]; Malonyl-[acyl-carrier protein]; (3R)-3-Hydroxyacyl-[acyl-carrier protein]; Octadecanoic acid; Decanoic acid; Dodecanoic acid; Long-chain acyl-CoA; Acetyl-[acyl-carrier protein]; Octadecanoyl-[acyl-carrier protein]; cis-Dec-3-enoyl-[acp]; But-2-enoyl-[acyl-carrier protein]; (3R)-3-Hydroxybutanoyl-[acyl-carrier protein]; (3R)-3-Hydroxydecanoyl-[acyl-carrier protein]; (3R)-3-Hydroxyoctanoyl-[acyl-carrier protein]; (3R)-3-Hydroxypalmitoyl-[acyl-carrier protein]; (3R)-3-Hydroxytetradecanoyl-[acyl-carrier protein]; Dodecanoyl-[acyl-carrier protein]; Acetoacetyl-[acp]; Butyryl-[acp]; 3-Oxohexanoyl-[acp]; (3R)-3-Hydroxyhexanoyl-[acyl-carrier protein]; trans-Hex-2-enoyl-[acp]; Hexanoyl-[acp]; 3-Oxooctanoyl-[acp]; trans-Oct-2-enoyl-[acp]; Octanoyl-[acp]; 3-Oxodecanoyl-[acp]; trans-Dec-2-enoyl-[acp]; Decanoyl-[acp]; 3-Oxododecanoyl-[acp]; (3R)-3-Hydroxydodecanoyl-[acyl-carrier protein]; trans-Dodec-2-enoyl-[acp]; 3-Oxotetradecanoyl-[acp]; trans-Tetradec-2-enoyl-[acp]; Tetradecanoyl-[acp]; 3-Oxohexadecanoyl-[acp]; trans-Hexadec-2-enoyl-[acp]; Hexadecanoyl-[acp]; Octanoic acid; Tetradecanoic acid; (9Z)-Hexadecenoic acid; 3-Oxostearoyl-[acp]; (3R)-3-Hydroxyoctadecanoyl-[acyl-carrier protein]; (2E)-Octadecenoyl-[acp]; Hexadecenoyl-[acyl-carrier protein]; Long-chain acyl-[acyl-carrier protein]; n-7 Unsaturated acyl-[acyl-carrier protein]

[Modules complete in this genome]
- beta-Oxidation, acyl-CoA synthesis (M00086)
- Fatty acid biosynthesis, initiation (M00082)
- Fatty acid biosynthesis, elongation (M00083)

[Related pathways]
- Citrate cycle (TCA cycle); Fatty acid degradation; beta-Alanine metabolism; Glycerolipid metabolism; Glycerophospholipid metabolism; Pyruvate metabolism; Lipoic acid metabolism
